Organism: Tarenaya hassleriana
Source: MapMan bin assignment (PLAZA 5.0)

Genes assigned to this bin (1):
- THA.LOC104806806

MapMan bin: Vesicle trafficking > post-Golgi trafficking > vesicle tethering > RAB5-RAB7-dependent pathway > RAB5 nucleotide exchange factor (VPS9)
Identifier: 22.3.4.5.2
Parent bin: Vesicle trafficking > post-Golgi trafficking > vesicle tethering > RAB5-RAB7-dependent pathway
